long-chain fatty acid activation

Organism: Hordeum vulgare subsp. vulgare
Source: BarleyCyc enzyme list, placed on PMN pathways by enzyme name (computationally predicted pathway/genome database)

Identifier: PWY-5143
Synonyms: long-chain acyl-CoA synthetase pathway
Pathway class: Metabolite Activation; Fatty Acid and Lipid Biosynthesis
Evidence in the reference record: experimental

Summary (from the reference record of this pathway):
Acyl-CoA synthetases (ACS) are important in intracellular movements of fatty acids. Intracellular membranes are generally barriers of acyl-CoAs, thus fatty acid transport involves the generation of free fatty acids and subsequent activation to acyl-CoAs after crossing the membrane. Acyl-CoAs are substrates for the biosynthesis of seed storage lipids, membrane lipids, wax, cutin and suberin. In plant cells, ACS activity has been detected in plastids, oil bodies, peroxisomes, mitochondria, and the ER. The Arabidopsis genome has nine functional genes encoding acyl-CoA synthetase[PMID 12177484]. Genetic and biochemical evidence have sorted physiological roles for some of them. The plastidial LACS9 contributes to the activation of de novo synthesized fatty acids during their exporting from the chloroplast[PMID 12177483]. LACS6 and LACS7 are peroxisome-localized and are involved in fatty acids beta-oxidation (fatty acid β-oxidation II (peroxisome)) in the peroxisome[PMID 12366803]. LACS2 is required for cutin biosynthesis (cutin biosynthesis). LACS2 was shown to activate the cutin monomer 16-hydroxypalmitate[PMID 14973169]. The resulted 16-hydroxypalmitoyl-CoA is a substrate for the second hydroxylation to yield another cutin monomer 10,16-dihydroxypalmitate.

Reaction steps:
1. a long-chain fatty acid + coenzyme A + ATP => a long-chain fatty acyl-CoA + diphosphate + AMP (EC 6.2.1.3; RXN-7904)
   enzyme: Very long-chain acyl-CoA synthetase, encoded by HORVU.MOREX.r3.3HG0276730, HORVU.MOREX.r3.3HG0290580, HORVU.MOREX.r3.5HG0514190, HORVU.MOREX.r3.7HG0653740, HORVU.MOREX.r3.1HG0016790, HORVU.MOREX.r3.2HG0159380, HORVU.MOREX.r3.4HG0349170, HORVU.MOREX.r3.5HG0454900, HORVU.MOREX.r3.4HG0355830, HORVU.MOREX.r3.5HG0458980, HORVU.MOREX.r3.5HG0464670, HORVU.MOREX.r3.5HG0470130

Genes (12): HORVU.MOREX.r3.3HG0276730, HORVU.MOREX.r3.3HG0290580, HORVU.MOREX.r3.5HG0514190, HORVU.MOREX.r3.7HG0653740, HORVU.MOREX.r3.1HG0016790, HORVU.MOREX.r3.2HG0159380, HORVU.MOREX.r3.4HG0349170, HORVU.MOREX.r3.5HG0454900, HORVU.MOREX.r3.4HG0355830, HORVU.MOREX.r3.5HG0458980, HORVU.MOREX.r3.5HG0464670, HORVU.MOREX.r3.5HG0470130
